# RNA processing > organelle machinery > RNA modification > C-to-U RNA editing > RNA editing factor (MORF)

Organism: Solanum tuberosum
Source: MapMan bin assignment (PLAZA 5.0)

Genes assigned to this bin (7):
LOC102597199, LOC102596539, LOC102592321, LOC102589422, LOC102593042, LOC102587860, LOC102603996

Identifier: 16.11.3.3.1
Parent bin: RNA processing > organelle machinery > RNA modification > C-to-U RNA editing
